CRISPR-Cas system in Geodermatophilus obscurus DSM 43160

Genome GCF_000025345.1 (Actinomycetota); 1 of 46 orthologous groups present.

- Csa3, CRISPR-associated protein Csa3, CARF domain (COG3415): GOBS_RS12715 (WP_012948684.1, 350 aa), GOBS_RS14150 (WP_208104296.1, 268 aa)
Not found in this genome: Cas3 (COG1203), Csm5 (COG1332), Cmr4 (COG1336), Csm3 (COG1337), Cas2 (COG1343), Cas10 (COG1353), Cmr1 (COG1367), Csm2 (COG1421), Cas4 (COG1468), Csx1 (COG1517), Cas1 (COG1518), Csm4 (COG1567), Cas6 (COG1583), Cmr6 (COG1604), Cas5 (COG1688), Cmr3 (COG1769), Cas7 (COG1857), Cas3 (COG2254), Cmr5 (COG3337), Cas9 (COG3513), Cas7 (COG3649), Csm6 (COG4006), Cas4 (COG4343), Cas6a (COG5551), Cas10d (COG5930), Cas12a (COG5931), Cas3f (COG5932), Cas5f (COG5933), Cas6e (COG5934), Cas6f (COG5935), Cas7f (COG5936), Cas8a4 (COG5937), Cas8b1 (COG5938), Cas8b2 (COG5939), Cas8b3 (COG5940), Cas8c (COG5941), Cas8e (COG5942), Cas8f (COG5943), Cas8g1 (COG5944), Csb1gr7 (COG5945), Csb5gr5 (COG5946), Csc1gr5 (COG5947), Csc2gr7 (COG5948), Cse2gr11 (COG5949), Csx10gr5 (COG5950)
